RNA processing > pre-mRNA splicing > U12-type-intron-specific minor spliceosome > U11 small nuclear ribonucleoprotein particle (snRNP)
Lolium perenne, MapMan bin assignment (PLAZA 5.0)

Identifier: 16.2.4.1
Parent bin: RNA processing > pre-mRNA splicing > U12-type-intron-specific minor spliceosome
Child terms with annotated genes: RNA processing > pre-mRNA splicing > U12-type-intron-specific minor spliceosome > U11 small nuclear ribonucleoprotein particle (snRNP) > protein factor (U11-35K) (1); RNA processing > pre-mRNA splicing > U12-type-intron-specific minor spliceosome > U11 small nuclear ribonucleoprotein particle (snRNP) > protein factor (U11-48K) (1); RNA processing > pre-mRNA splicing > U12-type-intron-specific minor spliceosome > U11 small nuclear ribonucleoprotein particle (snRNP) > protein factor (U11-59K) (1)

RNA processing > pre-mRNA splicing > U12-type-intron-specific minor spliceosome > U11 small nuclear ribonucleoprotein particle (snRNP) > protein factor (U11-35K) (1):
V3.Lp_chr5_0G16460

RNA processing > pre-mRNA splicing > U12-type-intron-specific minor spliceosome > U11 small nuclear ribonucleoprotein particle (snRNP) > protein factor (U11-48K) (1):
V3.Lp_chr2_0G14174

RNA processing > pre-mRNA splicing > U12-type-intron-specific minor spliceosome > U11 small nuclear ribonucleoprotein particle (snRNP) > protein factor (U11-59K) (1):
- V3.Lp_chr3_0G6616
